A KEGG organism pathway
Organism: Caproicibacterium amylolyticum (Prokaryotes > Bacteria > Clostridia > Caproicibacterium)
Derived from the reference map by orthology, which does not show that the pathway is active here.

Reactions:
- L-Tyrosine => L-Tyrosyl-tRNA(Tyr). ATP + L-Tyrosine + tRNA(Tyr) <=> AMP + Diphosphate + L-Tyrosyl-tRNA(Tyr) (R02918, EC 6.1.1.1). Catalysed by tyrosyl-tRNA synthetase: H6X83_03620.
- L-Alanine => L-Alanyl-tRNA. ATP + L-Alanine + tRNA(Ala) <=> AMP + Diphosphate + L-Alanyl-tRNA (R03038, EC 6.1.1.7). Catalysed by alanyl-tRNA synthetase: H6X83_09220, alaS (H6X83_05760).
- L-Arginine => L-Arginyl-tRNA(Arg). ATP + L-Arginine + tRNA(Arg) <=> AMP + Diphosphate + L-Arginyl-tRNA(Arg) (R03646, EC 6.1.1.19). Catalysed by arginyl-tRNA synthetase: H6X83_00990.
- L-Asparagine => L-Asparaginyl-tRNA(Asn). ATP + L-Asparagine + tRNA(Asn) <=> AMP + Diphosphate + L-Asparaginyl-tRNA(Asn) (R03648, EC 6.1.1.22). Catalysed by asparaginyl-tRNA synthetase: asnS (H6X83_05635).
- L-Asparaginyl-tRNA(Asn) => L-Aspartyl-tRNA(Asn). L-Asparaginyl-tRNA(Asn) + L-Glutamate + Orthophosphate + ADP <=> L-Aspartyl-tRNA(Asn) + L-Glutamine + ATP + H2O (R04212, EC 6.3.5.6). Catalysed by aspartyl-tRNA(Asn)/glutamyl-tRNA(Gln) amidotransferase subunit A: gatA (H6X83_09430); aspartyl-tRNA(Asn)/glutamyl-tRNA(Gln) amidotransferase subunit B: gatB (H6X83_03895); aspartyl-tRNA(Asn)/glutamyl-tRNA(Gln) amidotransferase subunit C: gatC (H6X83_09435).
- L-Cysteine => L-Cysteinyl-tRNA(Cys). ATP + L-Cysteine + tRNA(Cys) <=> AMP + Diphosphate + L-Cysteinyl-tRNA(Cys) (R03650, EC 6.1.1.16). Catalysed by cysteinyl-tRNA synthetase: H6X83_12730.
- L-Glutamine => Glutaminyl-tRNA. ATP + L-Glutamine + tRNA(Gln) <=> AMP + Diphosphate + Glutaminyl-tRNA (R03652, EC 6.1.1.18). Catalysed by glutaminyl-tRNA synthetase: H6X83_06040.
- Glutaminyl-tRNA => L-Glutamyl-tRNA(Gln). Glutaminyl-tRNA + L-Glutamate + Orthophosphate + ADP <=> L-Glutamyl-tRNA(Gln) + L-Glutamine + ATP + H2O (R03905, EC 6.3.5.7). Catalysed by aspartyl-tRNA(Asn)/glutamyl-tRNA(Gln) amidotransferase subunit A: gatA; aspartyl-tRNA(Asn)/glutamyl-tRNA(Gln) amidotransferase subunit B: gatB; aspartyl-tRNA(Asn)/glutamyl-tRNA(Gln) amidotransferase subunit C: gatC.
- Glycine => Glycyl-tRNA(Gly). ATP + Glycine + tRNA(Gly) <=> AMP + Diphosphate + Glycyl-tRNA(Gly) (R03654, EC 6.1.1.14). Catalysed by glycyl-tRNA synthetase: H6X83_04250.
- L-Histidine => L-Histidyl-tRNA(His). ATP + L-Histidine + tRNA(His) <=> AMP + Diphosphate + L-Histidyl-tRNA(His) (R03655, EC 6.1.1.21). Catalysed by histidyl-tRNA synthetase: H6X83_00225.
- L-Isoleucine => L-Isoleucyl-tRNA(Ile). ATP + L-Isoleucine + tRNA(Ile) <=> AMP + Diphosphate + L-Isoleucyl-tRNA(Ile) (R03656, EC 6.1.1.5). Catalysed by isoleucyl-tRNA synthetase: ileS (H6X83_05560).
- L-Leucine => L-Leucyl-tRNA. ATP + L-Leucine + tRNA(Leu) <=> AMP + Diphosphate + L-Leucyl-tRNA (R03657, EC 6.1.1.4). Catalysed by leucyl-tRNA synthetase: H6X83_07280.
- L-Lysine => L-Lysyl-tRNA. ATP + L-Lysine + tRNA(Lys) <=> AMP + Diphosphate + L-Lysyl-tRNA (R03658, EC 6.1.1.6). Catalysed by lysyl-tRNA synthetase, class II: lysS (H6X83_13770).
- L-Methionine => L-Methionyl-tRNA. ATP + L-Methionine + tRNA(Met) <=> AMP + Diphosphate + L-Methionyl-tRNA (R03659, EC 6.1.1.10). Catalysed by methionyl-tRNA synthetase: metG (H6X83_09755).
- L-Methionyl-tRNA + 10-Formyltetrahydrofolate <=> Tetrahydrofolate + N-Formylmethionyl-tRNA (R03940, EC 2.1.2.9). Catalysed by methionyl-tRNA formyltransferase: H6X83_06465.
- L-Phenylalanine => L-Phenylalanyl-tRNA(Phe). ATP + L-Phenylalanine + tRNA(Phe) <=> AMP + Diphosphate + L-Phenylalanyl-tRNA(Phe) (R03660, EC 6.1.1.20). Catalysed by phenylalanyl-tRNA synthetase alpha chain: pheS (H6X83_08175); phenylalanyl-tRNA synthetase beta chain: H6X83_08180.
- L-Proline => L-Prolyl-tRNA(Pro). ATP + L-Proline + tRNA(Pro) <=> AMP + Diphosphate + L-Prolyl-tRNA(Pro) (R03661, EC 6.1.1.15). Catalysed by prolyl-tRNA synthetase: H6X83_01200.
- L-Serine => L-Seryl-tRNA(Ser). ATP + L-Serine + tRNA(Ser) <=> AMP + Diphosphate + L-Seryl-tRNA(Ser) (R03662, EC 6.1.1.11). Catalysed by seryl-tRNA synthetase: serS (H6X83_14440).
- L-Threonine => L-Threonyl-tRNA(Thr). ATP + L-Threonine + tRNA(Thr) <=> AMP + Diphosphate + L-Threonyl-tRNA(Thr) (R03663, EC 6.1.1.3). Catalysed by threonyl-tRNA synthetase: thrS (H6X83_01090).
- L-Tryptophan => L-Tryptophanyl-tRNA(Trp). ATP + L-Tryptophan + tRNA(Trp) <=> AMP + Diphosphate + L-Tryptophanyl-tRNA(Trp) (R03664, EC 6.1.1.2). Catalysed by tryptophanyl-tRNA synthetase: trpS (H6X83_01615).
- L-Valine => L-Valyl-tRNA(Val). ATP + L-Valine + tRNA(Val) <=> AMP + Diphosphate + L-Valyl-tRNA(Val) (R03665, EC 6.1.1.9). Catalysed by valyl-tRNA synthetase: H6X83_10805.
- L-Aspartate => L-Aspartyl-tRNA(Asp). tRNA(Asp) + L-Aspartate + ATP <=> L-Aspartyl-tRNA(Asp) + Diphosphate + AMP (R05577, EC 6.1.1.12). Catalysed by aspartyl-tRNA synthetase: aspS (H6X83_09440), aspS (H6X83_00220).
- L-Glutamate => L-Glutamyl-tRNA(Glu). tRNA(Glu) + L-Glutamate + ATP <=> L-Glutamyl-tRNA(Glu) + Diphosphate + AMP (R05578, EC 6.1.1.17). Catalysed by glutamyl-tRNA synthetase: H6X83_06035.
- L-Serine => L-Seryl-tRNA(Sec). ATP + L-Serine + tRNA(Sec) <=> AMP + Diphosphate + L-Seryl-tRNA(Sec) (R08218, EC 6.1.1.11). Catalysed by seryl-tRNA synthetase: serS.

Other genes on the map:
- H6X83_06185: tRNA-Ala [K14218]
- H6X83_01650: tRNA-Ala [K14218]
- H6X83_03405: tRNA-Ala [K14218]
- H6X83_14380: tRNA-Ala [K14218]
- H6X83_06115: tRNA-Ala [K14218]
- H6X83_00285: tRNA-Arg [K14219]
- H6X83_10495: tRNA-Arg [K14219]
- H6X83_01680: tRNA-Asn [K14220]
- H6X83_03435: tRNA-Asn [K14220]
- H6X83_05400: tRNA-Asp [K14221]
- H6X83_06635: tRNA-Asp [K14221]
- H6X83_06650: tRNA-Cys [K14222]
- H6X83_10485: tRNA-Gln [K14223]
- H6X83_06225: tRNA-Gln [K14223]
- H6X83_14420: tRNA-Glu [K14224]
- H6X83_01670: tRNA-Glu [K14224]
- H6X83_03425: tRNA-Glu [K14224]
- H6X83_10500: tRNA-Gly [K14225]
- H6X83_06290: tRNA-Gly [K14225]
- H6X83_06645: tRNA-Gly [K14225]
- H6X83_10490: tRNA-His [K14226]
- H6X83_01655: tRNA-Ile [K14227]
- H6X83_03410: tRNA-Ile [K14227]
- H6X83_14375: tRNA-Ile [K14227]
- H6X83_05790: tRNA-Leu [K14228]
- H6X83_05685: tRNA-Leu [K14228]
- H6X83_01665: tRNA-Lys [K14229]
- H6X83_03420: tRNA-Lys [K14229]
- H6X83_04735: tRNA-Lys [K14229]
- H6X83_03440: tRNA-Ile [K14230]
- H6X83_10945: tRNA-Met [K14230]
- H6X83_14425: tRNA-Met [K14230]
- H6X83_06640: tRNA-Phe [K14231]
- H6X83_06230: tRNA-Pro [K14232]
- H6X83_06020: tRNA-Pro [K14232]
- H6X83_04240: tRNA-Pro [K14232]
- H6X83_11685: tRNA-Ser [K14233]
- H6X83_05345: tRNA-Ser [K14233]
- H6X83_05350: tRNA-Ser [K14233]
- H6X83_05395: tRNA-Thr [K14234]
- H6X83_04345: tRNA-Thr [K14234]
- H6X83_05405: tRNA-Trp [K14235]
- H6X83_04350: tRNA-Tyr [K14236]
- H6X83_04645: tRNA-Tyr [K14236]
- H6X83_11385: tRNA-Val [K14237]
- H6X83_14415: tRNA-Val [K14237]
- H6X83_06630: tRNA-Val [K14237]

This pathway is Aminoacyl-tRNA biosynthesis - Caproicibacterium amylolyticum.
KEGG pathway caml00970
Class: Genetic Information Processing > Translation
